Organism: Caldimonas caldifontis. Proteins placed by automatic annotation (unreviewed entries).

Member: apolipoprotein N-acyltransferase (EC 2.3.1.269). Genes: lnt (C1704_16300, A0A2S5SQN4)
  N-terminal S-1,2-diacyl-sn-glyceryl-L-cysteinyl-[lipoprotein] + a glycerophospholipid = N-acyl-S-1,2-diacyl-sn-glyceryl-L-cysteinyl-[lipoprotein] + a 2-acyl-sn-glycero-3-phospholipid + H(+) [RHEA:48228]

Pathway: lipoprotein biosynthesis (N-acyl transfer) (protein modification) in Caldimonas caldifontis.
